Phenylalanine metabolism - Amycolatopsis rhabdoformis
KEGG pathway arhd00360
Organism: Amycolatopsis rhabdoformis (Prokaryotes > Bacteria > Actinomycetota > Amycolatopsis)
Genes are placed on KEGG's reference pathway by orthology. The organism may not use every step.
Only part of this genome's gene assignments is listed here.
Class: Metabolism > Amino acid metabolism

[Reactions]
  trans-Cinnamate => cis-3-(3-Carboxyethenyl)-3,5-cyclohexadiene-1,2-diol. trans-Cinnamate + Oxygen + NADH + H+ <=> cis-3-(3-Carboxyethenyl)-3,5-cyclohexadiene-1,2-diol + NAD+ (R06783, EC 1.14.12.19). Catalysed by 3-phenylpropionate/trans-cinnamate dioxygenase ferredoxin reductase component: VSH64_30510.
  2-Hydroxy-2,4-pentadienoate => 4-Hydroxy-2-oxopentanoate. 2-Hydroxy-2,4-pentadienoate + H2O <=> 4-Hydroxy-2-oxopentanoate (R02601, EC 4.2.1.80). Catalysed by 2-keto-4-pentenoate hydratase: VSH64_30320.
  4-Hydroxy-2-oxopentanoate => Acetaldehyde. Acetaldehyde + Pyruvate <=> 4-Hydroxy-2-oxopentanoate (R00750, EC 4.1.3.39). Catalysed by 4-hydroxy 2-oxovalerate aldolase: dmpG (VSH64_13785), dmpG (VSH64_19085), dmpG (VSH64_22200), dmpG (VSH64_30310), dmpG (VSH64_31450).
  Acetaldehyde <=> Acetyl-CoA. Acetaldehyde + CoA + NAD+ <=> Acetyl-CoA + NADH + H+ (R00228, EC 1.2.1.10). Catalysed by acetaldehyde dehydrogenase: VSH64_22205, VSH64_31445.
  Phenylacetic acid => Phenylacetyl-CoA. ATP + Phenylacetic acid + CoA <=> AMP + Diphosphate + Phenylacetyl-CoA (R02539, EC 6.2.1.30). Catalysed by phenylacetate-CoA ligase: paaK (VSH64_45995).
  Phenylacetyl-CoA => 2-(1,2-Epoxy-1,2-dihydrophenyl)acetyl-CoA. Phenylacetyl-CoA + Oxygen + NADPH + H+ <=> 2-(1,2-Epoxy-1,2-dihydrophenyl)acetyl-CoA + H2O + NADP+ (R09838, EC 1.14.13.149). Catalysed by ring-1,2-phenylacetyl-CoA epoxidase subunit PaaB: paaB (VSH64_46015); ring-1,2-phenylacetyl-CoA epoxidase subunit PaaC: paaC (VSH64_46020); ring-1,2-phenylacetyl-CoA epoxidase subunit PaaD: paaD (VSH64_46025); ring-1,2-phenylacetyl-CoA epoxidase subunit PaaE: paaE (VSH64_46030).
  2-Oxepin-2(3H)-ylideneacetyl-CoA => 3-Oxo-5,6-dehydrosuberyl-CoA semialdehyde. 2-Oxepin-2(3H)-ylideneacetyl-CoA + H2O <=> 3-Oxo-5,6-dehydrosuberyl-CoA semialdehyde (R09836, EC 3.3.2.12). Catalysed by oxepin-CoA hydrolase / 3-oxo-5,6-dehydrosuberyl-CoA semialdehyde dehydrogenase: paaZ (VSH64_46005).
  3-Oxo-5,6-dehydrosuberyl-CoA semialdehyde => 3-Oxo-5,6-dehydrosuberyl-CoA. 3-Oxo-5,6-dehydrosuberyl-CoA semialdehyde + NADP+ + H2O <=> 3-Oxo-5,6-dehydrosuberyl-CoA + NADPH + H+ (R09820, EC 1.2.1.91). Catalysed by oxepin-CoA hydrolase / 3-oxo-5,6-dehydrosuberyl-CoA semialdehyde dehydrogenase: paaZ.
  5-Carboxy-2-pentenoyl-CoA => (3S)-3-Hydroxyadipyl-CoA. 5-Carboxy-2-pentenoyl-CoA + H2O <=> (3S)-3-Hydroxyadipyl-CoA (R06942, EC 4.2.1.17). Catalysed by enoyl-CoA hydratase: VSH64_06600, VSH64_27500, VSH64_46215.
  Phenylpropanoate => cis-3-(Carboxy-ethyl)-3,5-cyclo-hexadiene-1,2-diol. Phenylpropanoate + Oxygen + NADH + H+ <=> cis-3-(Carboxy-ethyl)-3,5-cyclo-hexadiene-1,2-diol + NAD+ (R06782, EC 1.14.12.19). Catalysed by 3-phenylpropionate/trans-cinnamate dioxygenase ferredoxin reductase component: VSH64_30510.
  Phenylacetyl-CoA => Phenylacetic acid. Phenylacetyl-CoA + H2O <=> Phenylacetic acid + CoA (R09840, EC 3.1.2.-). Catalysed by acyl-CoA thioesterase: paaI (VSH64_46000).
  Phenylpyruvate => 2-Hydroxyphenylacetate. Phenylpyruvate + Oxygen <=> 2-Hydroxyphenylacetate + CO2 (R01372, EC 1.13.11.27). Catalysed by 4-hydroxyphenylpyruvate dioxygenase: hppD (VSH64_29805).
  L-Phenylalanine => 2-Phenylacetamide. L-Phenylalanine + Oxygen <=> 2-Phenylacetamide + CO2 (R00698, EC 1.11.1.21). Catalysed by catalase-peroxidase: katG (VSH64_06960), katG (VSH64_15825), katG (VSH64_21070).
  Phenylethyl alcohol <=> Phenylacetaldehyde. Phenylethyl alcohol + NAD+ <=> Phenylacetaldehyde + NADH + H+ (R02611, EC 1.1.1.90). Catalysed by aryl-alcohol dehydrogenase: VSH64_07820, VSH64_18020, VSH64_25730.
